Organism: Ruminiclostridium herbifermentans. Proteins placed by automatic annotation (unreviewed entries).

Member: glycerol-3-phosphate dehydrogenase [NAD(P)(+)] (EC 1.1.1.94); glycerol-3-phosphate dehydrogenase (NAD(+)) (EC 1.1.1.8). Genes: gpsA (EHE19_007925, A0A4U7JL98)
  sn-glycerol 3-phosphate + NAD(+) = dihydroxyacetone phosphate + NADH + H(+) [RHEA:11092]
  sn-glycerol 3-phosphate + NADP(+) = dihydroxyacetone phosphate + NADPH + H(+) [RHEA:11096]

Pathway: glycerophospholipid metabolism (membrane lipid metabolism) in Ruminiclostridium herbifermentans.
